L-proline biosynthesis in Candidatus Thiomargarita nelsonii

Class: Amino-acid biosynthesis. Proteins placed by automatic annotation (unreviewed entries).

Sub-pathway: L-glutamate 5-semialdehyde from L-glutamate
Step 1 of 2: glutamate 5-kinase (EC 2.7.2.11). Genes: proB (PN36_16660, A0A0A6PEQ8)
  L-glutamate + ATP = L-glutamyl 5-phosphate + ADP [RHEA:14877]
Step 2 of 2: glutamate-5-semialdehyde dehydrogenase (EC 1.2.1.41). Genes: proA (PN36_18950, A0A0A6P512)
  L-glutamate 5-semialdehyde + phosphate + NADP(+) = L-glutamyl 5-phosphate + NADPH + H(+) [RHEA:19541]
